A KEGG organism pathway
Organism: Tumebacillus algifaecis (Prokaryotes > Bacteria > Bacilli > Tumebacillus)
Projected from a reference pathway through KEGG orthologs, so not all of it need apply to this organism.

Interactions and regulation (reference wiring, genes placed by orthology)
- Key: -> activation, -| inhibition, => induced expression, =| repressed expression, --- binding, -+- dissociation, ..> indirect effect, -/- lost interaction, ... state change.
- CIG75_14960 [MMAB] -> Cob(II)alamin (binding/association)
- Cobamide coenzyme --- CIG75_01630 [MMAA]

Genes
- CIG75_14960: ATP:cob(I)alamin adenosyltransferase [K00798; EC 2.5.1.17]
- CIG75_01630: methylmalonyl Co-A mutase-associated GTPase MeaB [K07588; EC 3.6.5.-]
- metH (CIG75_06785): methionine synthase [K00548; EC 2.1.1.13]

This pathway is Cobalamin transport and metabolism - Tumebacillus algifaecis.
KEGG pathway tab04980
Class: Organismal Systems > Digestive system
